# Selenocompound metabolism - Vagococcus penaei
KEGG pathway vpi00450
Organism: Vagococcus penaei (Prokaryotes > Bacteria > Bacilli > Vagococcus)
Genes are placed on KEGG's reference pathway by orthology. The organism may not use every step.
Class: Metabolism > Metabolism of other amino acids

## Reactions
- L-Selenocysteine => L-Alanine + Hydrogen selenide. L-Selenocysteine + Reduced acceptor <=> Hydrogen selenide + L-Alanine + Acceptor (R03599, EC 4.4.1.16). Catalysed by cysteine desulfurase / selenocysteine lyase: BW732_10690.
- L-Selenocystathionine => Selenohomocysteine. L-Selenocystathionine + H2O <=> Selenohomocysteine + Ammonia + Pyruvate (R04941, EC 4.4.1.13). Catalysed by cysteine-S-conjugate beta-lyase: BW732_03320.
- L-Selenomethionine => Selenomethionyl-tRNA(Met). ATP + L-Selenomethionine + tRNA(Met) <=> AMP + Diphosphate + Selenomethionyl-tRNA(Met) (R04773, EC 6.1.1.10). Catalysed by methionyl-tRNA synthetase: BW732_04380.
- Selenite => Hydrogen selenide. Hydrogen selenide + 3 NADP+ + 3 H2O <=> Selenite + 3 NADPH + 5 H+ (R03596, EC 1.8.1.9). Catalysed by thioredoxin reductase (NADPH): BW732_01230.
- Methylselenic acid => Methaneselenol. 2 NADPH + 2 H+ + Methylselenic acid <=> 2 NADP+ + 2 H2O + Methaneselenol (R09372, EC 1.8.1.9). Catalysed by thioredoxin reductase (NADPH): BW732_01230.
